A KEGG organism pathway
Organism: Mycolicibacterium duvalii (Prokaryotes > Bacteria > Actinomycetota > Mycolicibacterium)
Genes are placed on KEGG's reference pathway by orthology. The organism may not use every step.
Only part of this genome's gene assignments is listed here.

Reaction sequence 1:
1. Oxaloacetate => Phosphoenolpyruvate. GTP + Oxaloacetate <=> GDP + Phosphoenolpyruvate + CO2 (R00431, EC 4.1.1.32). Catalysed by phosphoenolpyruvate carboxykinase (GTP): pckG (MDUV_40960). Alternatively: ITP + Oxaloacetate <=> IDP + Phosphoenolpyruvate + CO2 (R00726, EC 4.1.1.32). Catalysed by phosphoenolpyruvate carboxykinase (GTP): pckG.
2. Phosphoenolpyruvate <=> 2-Phospho-D-glycerate. 2-Phospho-D-glycerate <=> Phosphoenolpyruvate + H2O (R00658, EC 4.2.1.11). Catalysed by enolase 1/2/3: eno (MDUV_53710).
3. 2-Phospho-D-glycerate <=> 3-Phospho-D-glycerate (R01518, EC 5.4.2.11). Catalysed by 2,3-bisphosphoglycerate-dependent phosphoglycerate mutase: gpmA (MDUV_37420).
4. 3-Phospho-D-glycerate <=> 3-Phospho-D-glyceroyl phosphate. ATP + 3-Phospho-D-glycerate <=> ADP + 3-Phospho-D-glyceroyl phosphate (R01512, EC 2.7.2.3). Catalysed by phosphoglycerate kinase: pgk (MDUV_16600).
5. 3-Phospho-D-glyceroyl phosphate <=> D-Glyceraldehyde 3-phosphate. D-Glyceraldehyde 3-phosphate + Orthophosphate + NAD+ <=> 3-Phospho-D-glyceroyl phosphate + NADH + H+ (R01061, EC 1.2.1.12). Catalysed by glyceraldehyde 3-phosphate dehydrogenase (phosphorylating): gapA (MDUV_16610).
6. D-Glyceraldehyde 3-phosphate <=> Glycerone phosphate (R01015, EC 5.3.1.1). Catalysed by triosephosphate isomerase (TIM): tpiA (MDUV_16590).
7. Glycerone phosphate + D-Glyceraldehyde 3-phosphate <=> D-Fructose 1,6-bisphosphate. D-Fructose 1,6-bisphosphate <=> Glycerone phosphate + D-Glyceraldehyde 3-phosphate (R01068, EC 4.1.2.13). Catalysed by fructose-bisphosphate aldolase, class II: fbaA (MDUV_38840).
8. D-Fructose 1,6-bisphosphate => D-Fructose 6-phosphate. D-Fructose 1,6-bisphosphate + H2O <=> D-Fructose 6-phosphate + Orthophosphate (R00762, EC 3.1.3.11). Catalysed by fructose-1,6-bisphosphatase II: glpX (MDUV_00560).

Reaction sequence 2 (genes listed for only part of it):
1. alpha-D-Glucose => alpha-D-Glucose 6-phosphate. Reaction R01786 or R02189 or R09085.
2. alpha-D-Glucose 6-phosphate <=> D-Fructose 6-phosphate (R13199, EC 5.3.1.9). Catalysed by glucose-6-phosphate isomerase: pgi (MDUV_52750).
3. D-Fructose 6-phosphate => D-Fructose 1,6-bisphosphate. ATP + D-Fructose 6-phosphate <=> ADP + D-Fructose 1,6-bisphosphate (R00756, EC 2.7.1.11). Catalysed by ATP-dependent phosphofructokinase / diphosphate-dependent phosphofructokinase: pfkA (MDUV_24090).
4. D-Fructose 1,6-bisphosphate <=> Glycerone phosphate + D-Glyceraldehyde 3-phosphate. Reaction R01068 (fbaA), as in step 7 of reaction sequence 1.
5. Glycerone phosphate <=> D-Glyceraldehyde 3-phosphate. Reaction R01015 (tpiA), as in step 6 of reaction sequence 1.
6. D-Glyceraldehyde 3-phosphate <=> 3-Phospho-D-glyceroyl phosphate. Reaction R01061 (gapA), as in step 5 of reaction sequence 1.
7. 3-Phospho-D-glyceroyl phosphate <=> 3-Phospho-D-glycerate. Reaction R01512 (pgk), as in step 4 of reaction sequence 1.
8. 3-Phospho-D-glycerate <=> 2-Phospho-D-glycerate. Reaction R01518 (gpmA), as in step 3 of reaction sequence 1.
9. 2-Phospho-D-glycerate <=> Phosphoenolpyruvate. Reaction R00658 (eno), as in step 2 of reaction sequence 1.
10. Phosphoenolpyruvate => Pyruvate. ATP + Pyruvate <=> ADP + Phosphoenolpyruvate (R00200, EC 2.7.1.40). Catalysed by pyruvate kinase: pyk (MDUV_15260).

Reaction sequence 3:
1. Pyruvate + Thiamin diphosphate => 2-(alpha-Hydroxyethyl)thiamine diphosphate. Pyruvate + Thiamin diphosphate <=> 2-(alpha-Hydroxyethyl)thiamine diphosphate + CO2 (R00014, EC 1.2.4.1). Catalysed by pyruvate dehydrogenase E1 component subunit beta: MDUV_33340; pyruvate dehydrogenase E1 component: aceE (MDUV_08180).
2. 2-(alpha-Hydroxyethyl)thiamine diphosphate + Enzyme N6-(lipoyl)lysine <=> [Dihydrolipoyllysine-residue acetyltransferase] S-acetyldihydrolipoyllysine + Thiamin diphosphate (R03270, EC 1.2.4.1). Catalysed by pyruvate dehydrogenase E1 component subunit beta: MDUV_33340; pyruvate dehydrogenase E1 component: aceE.
3. [Dihydrolipoyllysine-residue acetyltransferase] S-acetyldihydrolipoyllysine <=> Acetyl-CoA + Enzyme N6-(dihydrolipoyl)lysine. Acetyl-CoA + Enzyme N6-(dihydrolipoyl)lysine <=> CoA + [Dihydrolipoyllysine-residue acetyltransferase] S-acetyldihydrolipoyllysine (R02569, EC 2.3.1.12). Catalysed by pyruvate dehydrogenase E2 component (dihydrolipoyllysine-residue acetyltransferase): pdhB (MDUV_33330).
  Alternative to steps 1-3: Pyruvate => Acetyl-CoA. Pyruvate + CoA + NAD+ <=> Acetyl-CoA + CO2 + NADH + H+ (R00209, EC 1.2.1.104). Catalysed by pyruvate dehydrogenase E1 component subunit beta: MDUV_33340; pyruvate dehydrogenase E1 component: aceE; dihydrolipoyl dehydrogenase: lpdA (MDUV_37680); pyruvate dehydrogenase E2 component (dihydrolipoyllysine-residue acetyltransferase): pdhB. Alternatively: 2 Reduced ferredoxin + Acetyl-CoA + CO2 + 2 H+ <=> 2 Oxidized ferredoxin + Pyruvate + CoA (R01196, EC 1.2.7.11). Catalysed by 2-oxoglutarate/2-oxoacid ferredoxin oxidoreductase subunit beta: orB (MDUV_06330).
4. Enzyme N6-(dihydrolipoyl)lysine <=> Enzyme N6-(lipoyl)lysine. Enzyme N6-(dihydrolipoyl)lysine + NAD+ <=> Enzyme N6-(lipoyl)lysine + NADH + H+ (R07618, EC 1.8.1.4). Catalysed by dihydrolipoyl dehydrogenase: lpdA.

Further reactions:
  alpha-D-Glucose 6-phosphate <=> beta-D-Glucose 6-phosphate (R02739, EC 5.3.1.9). Catalysed by glucose-6-phosphate isomerase: pgi.
  alpha-D-Glucose 6-phosphate <=> beta-D-Fructose 6-phosphate (R02740, EC 5.3.1.9). Catalysed by glucose-6-phosphate isomerase: pgi.
  D-Fructose 6-phosphate <=> D-Fructose 1,6-bisphosphate. Diphosphate + D-Fructose 6-phosphate <=> Orthophosphate + D-Fructose 1,6-bisphosphate (R00764, EC 2.7.1.90). Catalysed by ATP-dependent phosphofructokinase / diphosphate-dependent phosphofructokinase: pfkA.
  Pyruvate <=> Phosphoenolpyruvate. ATP + Pyruvate + Orthophosphate <=> AMP + Phosphoenolpyruvate + Diphosphate (R00206, EC 2.7.9.1). Catalysed by pyruvate, orthophosphate dikinase: ppdK (MDUV_31010).
  Acetate => Acetyl-CoA. ATP + Acetate + CoA <=> AMP + Diphosphate + Acetyl-CoA (R00235, EC 6.2.1.1). Catalysed by acetyl-CoA synthetase: MDUV_48160, MDUV_51820.
  Acetaldehyde <=> Acetate. Acetaldehyde + NAD+ + H2O <=> Acetate + NADH + H+ (R00710, EC 1.2.1.3). Catalysed by aldehyde dehydrogenase (NAD+): MDUV_05240, MDUV_09510, aldA (MDUV_09910), MDUV_19190, MDUV_20320, MDUV_22830, MDUV_23180, MDUV_24960, MDUV_26770, MDUV_29440, MDUV_30430, MDUV_31420, MDUV_35040, MDUV_40760, MDUV_41750, MDUV_43460, MDUV_50440, MDUV_52250.
  Acetaldehyde <=> Acetate. Acetaldehyde + NADP+ + H2O <=> Acetate + NADPH + H+ (R00711, EC 1.2.1.-). Catalysed by aldehyde dehydrogenase: MDUV_33020.
  (S)-Lactate <=> Pyruvate. (S)-Lactate + NAD+ <=> Pyruvate + NADH + H+ (R00703, EC 1.1.1.27). Catalysed by L-lactate dehydrogenase: ldh (MDUV_39460).
  Ethanol <=> Acetaldehyde. Ethanol + NADP+ <=> Acetaldehyde + NADPH + H+ (R00746, EC 1.1.1.2). Catalysed by alcohol dehydrogenase (NADP+): adhC2 (MDUV_24430).
  D-Glucose 1-phosphate <=> alpha-D-Glucose 6-phosphate (R00959, EC 5.4.2.2). Catalysed by phosphoglucomutase: pgm (MDUV_25480).

Name of this pathway: Glycolysis / Gluconeogenesis - Mycolicibacterium duvalii
KEGG pathway mdu00010
Class: Metabolism > Carbohydrate metabolism

Modules complete in this genome:
  Glycolysis, core module involving three-carbon compounds (M00002)
  Gluconeogenesis, oxaloacetate => fructose-6P (M00003)
  Glycolysis (Embden-Meyerhof pathway), glucose => pyruvate (M00001)
  Pyruvate oxidation, pyruvate => acetyl-CoA (M00307)
